# Lysine degradation - Staphylococcus warneri
KEGG pathway swa00310
Organism: Staphylococcus warneri (Prokaryotes > Bacteria > Bacilli > Staphylococcus)
The steps and any description are KEGG's general ones. This genome's genes are matched to them by orthology.
Class: Metabolism > Amino acid metabolism

Reactions
Acetoacetyl-CoA => Acetyl-CoA. 2 Acetyl-CoA <=> CoA + Acetoacetyl-CoA (R00238, EC 2.3.1.9). Catalysed by acetyl-CoA C-acetyltransferase: A284_11470.
[Dihydrolipoyllysine-residue succinyltransferase] S-glutaryldihydrolipoyllysine => Glutaryl-CoA. Glutaryl-CoA + Enzyme N6-(dihydrolipoyl)lysine <=> CoA + [Dihydrolipoyllysine-residue succinyltransferase] S-glutaryldihydrolipoyllysine (R02571, EC 2.3.1.61). Catalysed by 2-oxoglutarate dehydrogenase E2 component (dihydrolipoamide succinyltransferase): A284_06575.
Enzyme N6-(dihydrolipoyl)lysine => Enzyme N6-(lipoyl)lysine. Enzyme N6-(dihydrolipoyl)lysine + NAD+ <=> Enzyme N6-(lipoyl)lysine + NADH + H+ (R07618, EC 1.8.1.4). Catalysed by dihydrolipoyl dehydrogenase: A284_02065, A284_06140, A284_08350.
D-Lysine <=> 6-Amino-2-oxohexanoate. D-Lysine + 2-Oxo acid <=> 6-Amino-2-oxohexanoate + D-Amino acid (R02851, EC 2.6.1.21). Catalysed by D-alanine transaminase: A284_05030.
4-Trimethylammoniobutanal => 4-Trimethylammoniobutanoate. 4-Trimethylammoniobutanal + NAD+ + H2O <=> 4-Trimethylammoniobutanoate + NADH + H+ (R03283, EC 1.2.1.3). Catalysed by aldehyde dehydrogenase (NAD+): A284_01890, A284_03855.
